Organism: Novosphingobium chloroacetimidivorans. Proteins placed by automatic annotation (unreviewed entries).

Sub-pathway: 7,8-diaminononanoate from 8-amino-7-oxononanoate (SAM route)
Step 1 of 1: adenosylmethionine--8-amino-7-oxononanoate transaminase (EC 2.6.1.62). Genes: bioA (HNO88_000792, A0A7W7K766)
  (8S)-8-amino-7-oxononanoate + S-adenosyl-L-methionine = S-adenosyl-4-methylsulfanyl-2-oxobutanoate + (7R,8S)-7,8-diammoniononanoate [RHEA:16861]

Sub-pathway: biotin from 7,8-diaminononanoate
Step 1 of 2: dethiobiotin synthase (EC 6.3.3.3). Genes: bioD (HNO88_000793, A0A7W7K7A0)
  (7R,8S)-7,8-diammoniononanoate + CO2 + ATP = (4R,5S)-dethiobiotin + ADP + phosphate + 3 H(+) [RHEA:15805]
  (7R,8S)-8-amino-7-(carboxyamino)nonanoate + ATP = (4R,5S)-dethiobiotin + ADP + phosphate + H(+) [RHEA:63684]
Step 2 of 2: biotin synthase (EC 2.8.1.6). Genes: bioB (HNO88_003126, A0A7W7KCK3)
  (4R,5S)-dethiobiotin + (sulfur carrier)-SH + 2 reduced [2Fe-2S]-[ferredoxin] + 2 S-adenosyl-L-methionine = (sulfur carrier)-H + biotin + 2 5'-deoxyadenosine + 2 L-methionine + 2 oxidized [2Fe-2S]-[ferredoxin] [RHEA:22060]

Pathway: biotin biosynthesis (cofactor biosynthesis) in Novosphingobium chloroacetimidivorans.
